Protein modification > acetylation > NatA N-terminal acetylase complex > auxiliary component NAA15
Punica granatum, MapMan bin assignment (PLAZA 5.0)

Identifier: 18.2.1.2
Parent bin: Protein modification > acetylation > NatA N-terminal acetylase complex

Genes assigned to this bin (1):
- PGR102G2510
